folate polyglutamylation II

Organism: Panicum hallii
Source: PhalliiCyc enzyme list, placed on PMN pathways by enzyme name (computationally predicted pathway/genome database)

Identifier: PWY-2161B-PMN
Pathway class: Folate Biosynthesis
Linked pathways: tetrahydrofolate biosynthesis II

Summary (from the reference record of this pathway):
General background: Folates represent key compounds involved in one-carbon metabolism including the biosynthesis of methionine, purines, thymidylate and panthotenate [PMID 11337394]. In general, tetrahydrofolates have a γ-linked polyglutamyl tail with up to seven residues linked to the first glutamate which are subject to ongoing synthesis and turnover [PMID 11960743]. The polyglutamyl tail has been discussed as critical pre-condition for enzyme activity; whereas in contrast to that most carriers prefer monoglutamates [PMID 11310973] About the pathway: There are two enzymes involved in this pathway, the folylpolyglutamate synthase that catalyzes the conversion of folates to polyglutamates and the γ-glutamyl hydrolase (also referred to as pteroyl-γ-glutamyl hydrolase that catalyzes the opposite reaction. Both folypolylglutamate synthase and γ-glutamyl hydrolase exist in Arabidopsis as small gene families. Three cDNA's encoded for folylpolyglutamate synthetase activity (FPGS) but did not exhibit any dihydrofolate synthetase activity (DHFS). The FPGS in generating the polyglutamylated isoforms prevent the transport of unconjugated tetrahydrofolates and process their cell-compartment-dependent biosynthesis [PMID 11752472]. The γ-glutamyl hydrolase has been shown to exist in Arabidopsis in a small family of genes that are tandemly arranged on chromosome 1. Two out of those three genes encoding for the hydrolase have been recombinant expressed and partially characterized in E. coli. They differ in terms of their cleavage pattern indicating that they may complement each other in hydrolyzing the polyglutamyl tail in vivo [PMID 15961386]. It is also interesting to notice the finding that folate deglutamylation may occur extracellularly in plants although the physiological meaning remains to be determined [PMID 8912628].

Reactions in order:
1. a tetrahydrofolate + n-1 H2O => 5,6,7,8-tetrahydrofolate + n-1 L-glutamate (EC 3.4.19.9; RXN-3741)
   enzyme: Folatepolyglutamate(n), encoded by Pahal.3G212400
   follows step 2
2. a folylpolyglutamate(n) + L-glutamate + ATP => a folylpolyglutamate(n) + phosphate + ADP (EC 6.3.2.17; RXN-3742)
   no enzyme is linked to this step in the database

Genes (1): Pahal.3G212400
